Organism: Geobacter sulfurreducens PCA. Proteins placed by automatic annotation (unreviewed entries).

Sub-pathway: L-leucine from 3-methyl-2-oxobutanoate
Step 1 of 4: 2-isopropylmalate synthase (EC 2.3.3.13). Genes: leuA (GSU1906, Q74BX2)
  3-methyl-2-oxobutanoate + acetyl-CoA + H2O = (2S)-2-isopropylmalate + CoA + H(+) [RHEA:21524]
Step 4 of 4: branched-chain-amino-acid transaminase (EC 2.6.1.42). Genes: ilvE (GSU0656, Q74FF3)
  L-leucine + 2-oxoglutarate = 4-methyl-2-oxopentanoate + L-glutamate [RHEA:18321]
  L-isoleucine + 2-oxoglutarate = (S)-3-methyl-2-oxopentanoate + L-glutamate [RHEA:24801]
  L-valine + 2-oxoglutarate = 3-methyl-2-oxobutanoate + L-glutamate [RHEA:24813]

Pathway: L-leucine biosynthesis (amino-acid biosynthesis) in Geobacter sulfurreducens PCA.
